MapMan bin: RNA processing > RNA modification > tRNA maturation > tRNA methylation > TRM6-TRM61 tRNA adenine-methyltransferase complex > component TRM6
Species: Oryza sativa Japonica Group
Database: MapMan bin assignment (MapMan store resource 541)
Identifier: 16.2.4.12.1.2
Parent bin: RNA processing > RNA modification > tRNA maturation > tRNA methylation > TRM6-TRM61 tRNA adenine-methyltransferase complex

Genes assigned to this bin (1):
- LOC4334938 (uncharacterized LOC4334938)
